One subsystem of Gut microbiome atlas model msp_1388, a genome-scale metabolic model of unclassified Coprococcus (metagenomic species pangenome msp_1388): 7 reactions.
The model file names no subsystems; reactions are grouped by the subsystem or pathway that their identifiers have in BiGG, VMH, KEGG or MetaCyc, so a group may be only a fragment of its pathway.

reaction | equation | compartment | EC | gene rule | PMID
UDP-D-galactopyranose furanomutase | UDP-galactose ⇌ UDP-D-galacto-1,4-furanose | cytosol | 5.4.99.9 | - | -
alpha-D-Glucoside glucohydrolase | H2O + Sucrose → D-Glucose + D-Fructose | cytosol | 3.2.1.20, 3.2.1.26, 3.2.1.48 | - | -
ATP:D-galactose 1-phosphotransferase | ATP + Galactose → ADP + D-Galactose 1-phosphate | cytosol | 2.7.1.6 | - | -
Raffinose fructohydrolase | H2O + Melitose → D-Fructose + Melibiose | cytosol | 3.2.1.26 | - | -
D-Galactonate hydro-lyase | D-Galactonate → H2O + 2-Dehydro-3-deoxy-D-galactonate | cytosol | 4.2.1.6 | - | -
ATP:D-tagatose-6-phosphate 1-phosphotransferase | ATP + D-Tagatose 6-phosphate → ADP + D-Tagatose 1,6-biphosphate | cytosol | 2.7.1.11, 2.7.1.144, 2.7.1.145, 2.7.1.56 | - | -
Stachyose fructohydrolase | H2O + Stachyose → D-Fructose + Manninotriose | cytosol | 3.2.1.26 | - | -

Subsystem: Galactose metabolism